MapMan bin: RNA processing > pre-mRNA splicing > spliceosome-associated non-snRNP factor activities > splicing factor (SR30/34)
Species: Selaginella moellendorffii
Database: MapMan bin assignment (PLAZA 5.0)
Identifier: 16.2.6.1
Parent bin: RNA processing > pre-mRNA splicing > spliceosome-associated non-snRNP factor activities

Genes assigned to this bin (2):
- SMO134G0058
- SMO202G0078
